Amino acid metabolism > degradation > branched-chain amino acid > isoleucine
Secale cereale, MapMan bin assignment (PLAZA 5.0)

Identifier: 4.2.7.7
Parent bin: Amino acid metabolism > degradation > branched-chain amino acid
Child terms with annotated genes: Amino acid metabolism > degradation > branched-chain amino acid > isoleucine > 3-hydroxypropionate dehydrogenase (1)

Amino acid metabolism > degradation > branched-chain amino acid > isoleucine > 3-hydroxypropionate dehydrogenase (1):
GWHGASIY040912
